IMP biosynthesis via salvage pathway in Rathayibacter tritici

Class: Purine metabolism. Proteins placed by automatic annotation (unreviewed entries).

Sub-pathway: IMP from hypoxanthine
Step 1 of 1: hypoxanthine phosphoribosyltransferase (EC 2.4.2.8). Genes: A6122_2479 (A0A169C538)
  GMP + diphosphate = guanine + 5-phospho-alpha-D-ribose 1-diphosphate [RHEA:25424]
  IMP + diphosphate = hypoxanthine + 5-phospho-alpha-D-ribose 1-diphosphate [RHEA:17973]
